Murein Biosynthesis in Lactobacillus concavus DSM 17758
Subsystem of EMBL GEMs Lactobacillus concavus DSM 17758, a genome-scale metabolic model of Lactobacillus concavus DSM 17758. It holds 3 reactions and 3 genes.
The model file names no subsystems; reactions are grouped by the subsystem or pathway that their identifiers have in BiGG, VMH, KEGG or MetaCyc, so a group may be only a fragment of its pathway.

- 2 Undecaprenyl-diphospho-N-acetylmuramoyl-(N-acetylglucosamine)-L-ala-D-glu-meso-2,6-diaminopimeloyl-D-ala-D-ala [cytosol] -> 2 H+ [cytosol] + 2 Undecaprenyl diphosphate [cytosol] + Two linked disacharide pentapeptide murein units (uncrosslinked, middle of chain) [periplasm]. Murein polymerizing transglycosylase, encoded by WP_057823842.1 or WP_057825469.1.
- H2O + Two linked disacharide pentapeptide murein units (uncrosslinked, middle of chain) -> D-Alanine + Two linked disacharide pentapeptide and tetrapeptide murein units (uncrosslinked, middle of chain) in the periplasm. Murein D,D-carboxypeptidase (murein5p5p) (periplasm) (EC 3.4.16.4), encoded by WP_057824252.1.
- H2O + Two linked disacharide pentapeptide and tetrapeptide murein units (uncrosslinked, middle of chain) -> D-Alanine + Two linked disacharide tetrapeptide murein units (uncrosslinked, middle of chain) in the periplasm. Murein D,D-carboxypeptidase (murein5p4p) (periplasm) (EC 3.4.16.4), encoded by WP_057824252.1.